# Staphylococcus capitis subsp. urealyticus Sc1516939

Carbohydrate-active enzymes of this genome, by CAZy family (locus or protein name [GenBank protein]).
Taxonomy ID: 74703
Lineage: cellular organisms; Bacteria; Bacillati; Bacillota; Bacilli; Caryophanales; Staphylococcaceae; Staphylococcus; Staphylococcus capitis
Glycoside Hydrolases (GH) in 11 proteins; GlycosylTransferases (GT) in 22 proteins; Carbohydrate Esterases (CE) in 2 proteins; Carbohydrate-Binding Modules (CBM) in 4 proteins

GH1
  V6C56_03330 (LacG) [XCW24283.1]
GH13
  V6C56_06210 [XCW22676.1]
GH25
  V6C56_11235 [XCW23604.1]
GH32
  V6C56_04095 [XCW24419.1]
GH73
  V6C56_02835 [XCW24186.1]
  V6C56_04990 [XCW24552.1]
  V6C56_08440 [XCW23099.1]
  V6C56_00950 [XCW23832.1]
GH170
  V6C56_02790 [XCW24179.1]
GHnc
  V6C56_02220 (fragment) [XCW24071.1]
  V6C56_03825 [XCW24371.1]
GT2
  V6C56_02490 [XCW24122.1]
  V6C56_09900 [XCW23372.1]
  V6C56_09595 [XCW23315.1]
  V6C56_01990 [XCW24026.1]
  V6C56_01575 [XCW23946.1]
GT4
  V6C56_06415 (BshA) [XCW22717.1]
  V6C56_00145 (GtfA) [XCW23680.1]
  V6C56_10915 [XCW23542.1]
  V6C56_10315 [XCW23450.1]
  V6C56_00825 (GtfA) [XCW23807.1]
  V6C56_02510 [XCW24126.1]
GT8
  V6C56_00150 (GtfB) [XCW23681.1]
  V6C56_00830 (GtfB) [XCW23808.1]
GT26
  V6C56_09930 (TarA) [XCW23377.1]
GT28
  V6C56_08600 [XCW23128.1]
  V6C56_06585 [XCW22749.1]
GT51
  V6C56_06455 [XCW22725.1]
  V6C56_05185 [XCW24589.1]
  V6C56_04480 (SgtB) [XCW24493.1]
GT119
  V6C56_08125 [XCW23036.1]
  V6C56_03880 [XCW24382.1]
GTnc
  V6C56_01600 [XCW23951.1]
CE4
  V6C56_00710 (IcaB) [XCW23786.1]
CE9
  V6C56_09610 (NagA) [XCW23318.1]
CBM50
  V6C56_09350 [XCW23270.1]
  V6C56_06315 (EbpS) [XCW22697.1]
CBM50+CBM50
  V6C56_09790 [XCW23350.1]
CBM50+CBM50+CBM50
  V6C56_10920 [XCW23543.1]